[NiFe] hydrogenase maturation in Zavarzinia aquatilis

Class: Protein modification. Proteins placed by automatic annotation (unreviewed entries).

Member. Genes: hypF (DKG74_10560, A0A317E739)
  C-terminal L-cysteinyl-[HypE protein] + carbamoyl phosphate + ATP + H2O = C-terminal S-carboxamide-L-cysteinyl-[HypE protein] + AMP + phosphate + diphosphate + H(+) [RHEA:55636]
